Propanoate metabolism - Bombyx mori (domestic silkworm)
KEGG pathway bmor00640
Organism: Bombyx mori (domestic silkworm) (Eukaryotes > Animals > Insects > Lepidoptera)
Derived from the reference map by orthology, which does not show that the pathway is active here.
Class: Metabolism > Carbohydrate metabolism

Malonate semialdehyde pathway, propanoyl-CoA => acetyl-CoA (module M00013, complete in this genome):
Step 1: Propanoyl-CoA <=> Propenoyl-CoA. Electron-transferring flavoprotein + Propanoyl-CoA <=> Reduced electron-transferring flavoprotein + Propenoyl-CoA (R04432, EC 1.3.8.1). Catalysed by butyryl-CoA dehydrogenase: Arc42 (101743734). Alternatively: Propanoyl-CoA + Oxygen <=> Propenoyl-CoA + Hydrogen peroxide (R12356, EC 1.3.3.6). Catalysed by acyl-CoA oxidase: 101735662, Acox3 (101746776), 101744100, 101744530, 101744386, 101744242, 101744675, 101743803.
Step 2: Propenoyl-CoA <=> 3-Hydroxypropionyl-CoA. 3-Hydroxypropionyl-CoA <=> Propenoyl-CoA + H2O (R03045, EC 4.2.1.17). Catalysed by enoyl-CoA hydratase: Echs1 (101745599); enoyl-CoA hydratase / long-chain 3-hydroxyacyl-CoA dehydrogenase: Mtpalpha (692820).
Step 3: 3-Hydroxypropionyl-CoA => 3-Hydroxypropanoate. 3-Hydroxypropanoate + CoA <=> 3-Hydroxypropionyl-CoA + H2O (R03158, EC 3.1.2.4). Catalysed by 3-hydroxyisobutyryl-CoA hydrolase: Hibch (101741452).
Step 4: 3-Hydroxypropanoate <=> 3-Oxopropanoate. 3-Hydroxypropanoate + NAD+ <=> 3-Oxopropanoate + NADH + H+ (R01608, EC 1.1.1.59). Catalysed by 3-hydroxyisobutyrate/3-hydroxypropionate dehydrogenase: hibadh (100174823).
Step 5: 3-Oxopropanoate => Acetyl-CoA. 3-Oxopropanoate + CoA + NAD+ <=> Acetyl-CoA + CO2 + NADH + H+ (R00705, EC 1.2.1.18, 1.2.1.27). Catalysed by malonate-semialdehyde dehydrogenase (acetylating) / methylmalonate-semialdehyde dehydrogenase: 101737113. Alternatively: 3-Oxopropanoate + CoA + NADP+ <=> Acetyl-CoA + CO2 + NADPH + H+ (R00706, EC 1.2.1.18). Catalysed by malonate-semialdehyde dehydrogenase (acetylating) / methylmalonate-semialdehyde dehydrogenase: 101737113.

Further reactions:
* Propanoyl-CoA <=> Propionyladenylate. Propionyladenylate + CoA <=> AMP + Propanoyl-CoA (R00926, EC 6.2.1.1, 6.2.1.17). Catalysed by acetyl-CoA synthetase: AcCoAS (101746722); propionyl-CoA synthetase: 101743386.
* Propionyladenylate <=> Propanoate. ATP + Propanoate <=> Diphosphate + Propionyladenylate (R01354, EC 6.2.1.1, 6.2.1.17). Catalysed by acetyl-CoA synthetase: AcCoAS; propionyl-CoA synthetase: 101743386.
* Thiamin diphosphate + 2-Oxobutanoate => 2-(alpha-Hydroxypropyl)thiamine diphosphate. 2-Oxobutanoate + Thiamin diphosphate <=> 2-(alpha-Hydroxypropyl)thiamine diphosphate + CO2 (R10996, EC 1.2.4.4). Catalysed by 2-oxoisovalerate dehydrogenase E1 component subunit alpha: BckdhA (101746491); 2-oxoisovalerate dehydrogenase E1 component subunit beta: BckdhB (101739671).
* 2-(alpha-Hydroxypropyl)thiamine diphosphate + Enzyme N6-(lipoyl)lysine <=> Enzyme N6-(S-propyldihydrolipoyl)lysine + Thiamin diphosphate (R10997, EC 1.2.4.4). Catalysed by 2-oxoisovalerate dehydrogenase E1 component subunit alpha: BckdhA; 2-oxoisovalerate dehydrogenase E1 component subunit beta: BckdhB.
* Enzyme N6-(S-propyldihydrolipoyl)lysine => Enzyme N6-(dihydrolipoyl)lysine + Propanoyl-CoA. Propanoyl-CoA + Enzyme N6-(dihydrolipoyl)lysine <=> CoA + Enzyme N6-(S-propyldihydrolipoyl)lysine (R10998, EC 2.3.1.168). Catalysed by 2-oxoisovalerate dehydrogenase E2 component (dihydrolipoyl transacylase): Dbct (101737060).
* Enzyme N6-(dihydrolipoyl)lysine => Enzyme N6-(lipoyl)lysine. Enzyme N6-(dihydrolipoyl)lysine + NAD+ <=> Enzyme N6-(lipoyl)lysine + NADH + H+ (R07618, EC 1.8.1.4). Catalysed by dihydrolipoyl dehydrogenase: DLDH (692608).
* beta-Alanine <=> 3-Oxopropanoate. beta-Alanine + 2-Oxoglutarate <=> 3-Oxopropanoate + L-Glutamate (R00908, EC 2.6.1.19). Catalysed by 4-aminobutyrate aminotransferase / (S)-3-amino-2-methylpropionate transaminase: Gabat (101740449).
* Acetyl-CoA => Malonyl-CoA. ATP + Acetyl-CoA + HCO3- <=> ADP + Orthophosphate + Malonyl-CoA (R00742, EC 6.4.1.2). Catalysed by acetyl-CoA carboxylase / biotin carboxylase 1: ACC (101738903).
* (S)-Methylmalonate semialdehyde => Propanoyl-CoA. (S)-Methylmalonate semialdehyde + CoA + NAD+ <=> Propanoyl-CoA + CO2 + NADH + H+ (R00935, EC 1.2.1.27). Catalysed by malonate-semialdehyde dehydrogenase (acetylating) / methylmalonate-semialdehyde dehydrogenase: 101737113.
* Succinate <=> Succinyl-CoA. GTP + Succinate + CoA <=> GDP + Orthophosphate + Succinyl-CoA (R00432, EC 6.2.1.4). Catalysed by succinyl-CoA synthetase alpha subunit: 101739881, 101735810; succinyl-CoA synthetase beta subunit: ScsbetaA (101744373), ScsbetaG (101740061).
* 2-Hydroxybutanoic acid <=> 2-Oxobutanoate. 2-Hydroxybutanoic acid + NAD+ <=> 2-Oxobutanoate + NADH + H+ (R01000, EC 1.1.1.27). Catalysed by L-lactate dehydrogenase: Ldh (100124423).

Modules complete in this genome:
* Malonate semialdehyde pathway, propanoyl-CoA => acetyl-CoA (M00013)
